# Thiamine metabolism - Nitrosotalea devaniterrae
KEGG pathway ndv00730
Organism: Nitrosotalea devaniterrae (Prokaryotes > Archaea > Nitrososphaerota > Nitrosotalea)
The steps and any description are KEGG's general ones. This genome's genes are matched to them by orthology.
Class: Metabolism > Metabolism of cofactors and vitamins

Thiamine biosynthesis, archaea, AIR (+ NAD+) => TMP/TPP (module M00896, complete in this genome):
(1) Glycine + NAD+ => ADP-5-ethyl-4-methylthiazole-2-carboxylate. NAD+ + Glycine + Hydrogen sulfide <=> Nicotinamide + ADP-5-ethyl-4-methylthiazole-2-carboxylate + 3 H2O (R12026, EC 2.4.2.59). Catalysed by sulfide-dependent adenosine diphosphate thiazole synthase: NDEV_0758.
(2) ADP-5-ethyl-4-methylthiazole-2-carboxylate => 2-(2-Carboxy-4-methylthiazol-5-yl)ethyl phosphate. Reaction R10711. No gene is listed for this step.
(3) New starting compound: Aminoimidazole ribotide => 4-Amino-2-methyl-5-(phosphooxymethyl)pyrimidine. Aminoimidazole ribotide + S-Adenosyl-L-methionine <=> 4-Amino-2-methyl-5-(phosphooxymethyl)pyrimidine + 5'-Deoxyadenosine + L-Methionine + Formate + CO (R03472, EC 4.1.99.17). Catalysed by phosphomethylpyrimidine synthase: thiC (NDEV_0536).
(4) 4-Amino-2-methyl-5-(phosphooxymethyl)pyrimidine => 4-Amino-5-hydroxymethyl-2-methylpyrimidine diphosphate. ATP + 4-Amino-2-methyl-5-(phosphooxymethyl)pyrimidine <=> ADP + 4-Amino-5-hydroxymethyl-2-methylpyrimidine diphosphate (R04509, EC 2.7.4.7). Catalysed by hydroxymethylpyrimidine kinase / phosphomethylpyrimidine kinase / thiamine-phosphate diphosphorylase: NDEV_0535.
(5) 4-Amino-5-hydroxymethyl-2-methylpyrimidine diphosphate + 2-(2-Carboxy-4-methylthiazol-5-yl)ethyl phosphate => Thiamin monophosphate. 4-Amino-5-hydroxymethyl-2-methylpyrimidine diphosphate + 2-(2-Carboxy-4-methylthiazol-5-yl)ethyl phosphate <=> Thiamin monophosphate + Diphosphate + CO2 (R10712, EC 2.5.1.3). Catalysed by hydroxymethylpyrimidine kinase / phosphomethylpyrimidine kinase / thiamine-phosphate diphosphorylase: NDEV_0535.
(6) Thiamin monophosphate => Thiamin diphosphate. ATP + Thiamin monophosphate <=> ADP + Thiamin diphosphate (R00617, EC 2.7.4.16). Catalysed by thiamine-monophosphate kinase: thiL (NDEV_1733).

Thiamine salvage pathway, HMP/HET => TMP (module M00899, partly present):
(1) 5-(2-Hydroxyethyl)-4-methylthiazole => 4-Methyl-5-(2-phosphooxyethyl)thiazole. Reaction R04448. No gene is listed for this step.
(2) New starting compound: 4-Amino-5-hydroxymethyl-2-methylpyrimidine => 4-Amino-2-methyl-5-(phosphooxymethyl)pyrimidine. ATP + 4-Amino-5-hydroxymethyl-2-methylpyrimidine <=> ADP + 4-Amino-2-methyl-5-(phosphooxymethyl)pyrimidine (R03471, EC 2.7.1.49). Catalysed by hydroxymethylpyrimidine kinase / phosphomethylpyrimidine kinase / thiamine-phosphate diphosphorylase: NDEV_0535.
(3) 4-Amino-2-methyl-5-(phosphooxymethyl)pyrimidine => 4-Amino-5-hydroxymethyl-2-methylpyrimidine diphosphate. Reaction R04509 (NDEV_0535), as in step 4 of module M00896.
(4) 4-Amino-5-hydroxymethyl-2-methylpyrimidine diphosphate + 4-Methyl-5-(2-phosphooxyethyl)thiazole => Thiamin monophosphate. 4-Amino-5-hydroxymethyl-2-methylpyrimidine diphosphate + 4-Methyl-5-(2-phosphooxyethyl)thiazole <=> Diphosphate + Thiamin monophosphate (R03223, EC 2.5.1.3). Catalysed by hydroxymethylpyrimidine kinase / phosphomethylpyrimidine kinase / thiamine-phosphate diphosphorylase: NDEV_0535.

Further reactions:
- Thiamin diphosphate => Thiamin triphosphate. Thiamin diphosphate + ADP <=> Thiamin triphosphate + AMP (R11319, EC 2.7.4.3). Catalysed by adenylate kinase: adkA (NDEV_0350).
- [Enzyme]-cysteine + L-Cysteine => [Enzyme]-S-sulfanylcysteine. [Enzyme]-cysteine + L-Cysteine <=> [Enzyme]-S-sulfanylcysteine + L-Alanine (R07460, EC 2.8.1.7). Catalysed by cysteine desulfurase: iscS (NDEV_0295).

Modules complete in this genome:
- Thiamine biosynthesis, archaea, AIR (+ NAD+) => TMP/TPP (M00896)
